Organism: Paenibacillus durus. Proteins placed by automatic annotation (unreviewed entries).

Other members. Genes: lspA (PDUR_19705, A0A089IY79)

Pathway: lipoprotein biosynthesis (signal peptide cleavage) (protein modification) in Paenibacillus durus.
